A KEGG organism pathway
Organism: Saccharomonospora viridis (Prokaryotes > Bacteria > Actinomycetota > Saccharomonospora)
The steps and any description are KEGG's general ones. This genome's genes are matched to them by orthology.

## Reaction sequence 1 (genes listed for only part of it)
Step 1: D-Glucose 1-phosphate => dTDP-glucose. dTTP + D-Glucose 1-phosphate <=> Diphosphate + dTDP-glucose (R02328, EC 2.7.7.24). Catalysed by glucose-1-phosphate thymidylyltransferase: Svir_03410.
Step 2: dTDP-glucose => dTDP-4-oxo-6-deoxy-D-glucose. dTDP-glucose <=> dTDP-4-oxo-6-deoxy-D-glucose + H2O (R06513, EC 4.2.1.46). Catalysed by dTDP-glucose 4,6-dehydratase: Svir_06090, Svir_11280.
Step 3: dTDP-4-oxo-6-deoxy-D-glucose => dTDP-4-dehydro-beta-L-rhamnose. Reaction R06514. No gene is listed for this step.
Step 4: dTDP-4-dehydro-beta-L-rhamnose => dTDP-L-rhamnose. dTDP-L-rhamnose + NADP+ <=> dTDP-4-dehydro-beta-L-rhamnose + NADPH + H+ (R02777, EC 1.1.1.133). Catalysed by dTDP-4-dehydrorhamnose reductase: Svir_06100.

## Reaction sequence 2 (genes listed for only part of it)
Step 1: GDP-mannose => GDP-4-dehydro-6-deoxy-D-mannose. GDP-mannose <=> GDP-4-dehydro-6-deoxy-D-mannose + H2O (R00888, EC 4.2.1.47). Catalysed by GDPmannose 4,6-dehydratase: Svir_00720.
Step 2: GDP-4-dehydro-6-deoxy-D-mannose => GDP-4-amino-4,6-dideoxy-alpha-D-mannose. GDP-4-amino-4,6-dideoxy-alpha-D-mannose + 2-Oxoglutarate <=> GDP-4-dehydro-6-deoxy-D-mannose + L-Glutamate (R10460, EC 2.6.1.102). Catalysed by perosamine synthetase: Svir_01980.
Step 3: GDP-4-amino-4,6-dideoxy-alpha-D-mannose => GDP-N-formyl-alpha-D-perosamine. Reaction R12790. No gene is listed for this step.

## Further reactions
- UDP-N-acetyl-alpha-D-glucosamine => UDP-2-acetamido-2,6-dideoxy-beta-L-arabino-hexos-4-ulose. UDP-N-acetyl-alpha-D-glucosamine <=> UDP-2-acetamido-2,6-dideoxy-beta-L-arabino-hexos-4-ulose + H2O (R09697, EC 4.2.1.115). Catalysed by UDP-N-acetylglucosamine 4,6-dehydratase: Svir_01570.
- UDP-glucose => UDP-glucuronate. UDP-glucose + H2O + 2 NAD+ <=> UDP-glucuronate + 2 NADH + 2 H+ (R00286, EC 1.1.1.22). Catalysed by UDPglucose 6-dehydrogenase: Svir_11200.
- D-Glucose 1-phosphate <=> UDP-glucose. UTP + D-Glucose 1-phosphate <=> Diphosphate + UDP-glucose (R00289, EC 2.7.7.9). Catalysed by UTP--glucose-1-phosphate uridylyltransferase: Svir_32670.
- N-Acetyl-alpha-D-glucosamine 1-phosphate => UDP-N-acetyl-alpha-D-glucosamine. UTP + N-Acetyl-alpha-D-glucosamine 1-phosphate <=> Diphosphate + UDP-N-acetyl-alpha-D-glucosamine (R00416, EC 2.7.7.23). Catalysed by bifunctional UDP-N-acetylglucosamine pyrophosphorylase / glucosamine-1-phosphate N-acetyltransferase: Svir_32360.

## Other genes on the map
- Svir_02770: nucleoside-diphosphate-sugar epimerase [K01784; EC 5.1.3.2]
- Svir_27520: UDP-galactose 4-epimerase [K01784; EC 5.1.3.2]
- Svir_33900: UDP-glucose 4-epimerase [K01784; EC 5.1.3.2]
- Svir_23780: UDP-glucose 4-epimerase [K01784; EC 5.1.3.2]
- Svir_01310: UDP-galactopyranose mutase [K01854; EC 5.4.99.9]
- Svir_28540: phosphomannose isomerase [K01809; EC 5.3.1.8]
- Svir_30990: mannose-6-phosphate isomerase [K01809; EC 5.3.1.8]
- Svir_05620: phosphomannomutase [K01840; EC 5.4.2.8]
- Svir_31020: phosphomannomutase [K01840; EC 5.4.2.8]

The pathway described above: O-Antigen nucleotide sugar biosynthesis - Saccharomonospora viridis
KEGG pathway svi00541
Class: Metabolism > Glycan biosynthesis and metabolism

## Modules complete in this genome
- GDP-D-Rha4N biosynthesis, Fru-6P => GDP-D-Rha4N (M01006)
